Aminoacyl-tRNA biosynthesis - Halopseudomonas sp. SMJS2
KEGG pathway hasm00970
Organism: Halopseudomonas sp. SMJS2 (Prokaryotes > Bacteria > other Gammaproteobacteria > Halopseudomonas)
Genes are placed on KEGG's reference pathway by orthology. The organism may not use every step.
Class: Genetic Information Processing > Translation

## Reactions
L-Tyrosine => L-Tyrosyl-tRNA(Tyr). ATP + L-Tyrosine + tRNA(Tyr) <=> AMP + Diphosphate + L-Tyrosyl-tRNA(Tyr) (R02918, EC 6.1.1.1). Catalysed by tyrosyl-tRNA synthetase: tyrS (QAO71_01855).
L-Alanine => L-Alanyl-tRNA. ATP + L-Alanine + tRNA(Ala) <=> AMP + Diphosphate + L-Alanyl-tRNA (R03038, EC 6.1.1.7). Catalysed by alanyl-tRNA synthetase: alaS (QAO71_05570).
L-Arginine => L-Arginyl-tRNA(Arg). ATP + L-Arginine + tRNA(Arg) <=> AMP + Diphosphate + L-Arginyl-tRNA(Arg) (R03646, EC 6.1.1.19). Catalysed by arginyl-tRNA synthetase: argS (QAO71_01190).
L-Asparaginyl-tRNA(Asn) => L-Aspartyl-tRNA(Asn). L-Asparaginyl-tRNA(Asn) + L-Glutamate + Orthophosphate + ADP <=> L-Aspartyl-tRNA(Asn) + L-Glutamine + ATP + H2O (R04212, EC 6.3.5.6). Catalysed by aspartyl-tRNA(Asn)/glutamyl-tRNA(Gln) amidotransferase subunit A: gatA (QAO71_02580); aspartyl-tRNA(Asn)/glutamyl-tRNA(Gln) amidotransferase subunit B: gatB (QAO71_02575); aspartyl-tRNA(Asn)/glutamyl-tRNA(Gln) amidotransferase subunit C: gatC (QAO71_02585).
L-Cysteine => L-Cysteinyl-tRNA(Cys). ATP + L-Cysteine + tRNA(Cys) <=> AMP + Diphosphate + L-Cysteinyl-tRNA(Cys) (R03650, EC 6.1.1.16). Catalysed by cysteinyl-tRNA synthetase: cysS (QAO71_08405).
L-Glutamine => Glutaminyl-tRNA. ATP + L-Glutamine + tRNA(Gln) <=> AMP + Diphosphate + Glutaminyl-tRNA (R03652, EC 6.1.1.18). Catalysed by glutaminyl-tRNA synthetase: QAO71_08410.
Glutaminyl-tRNA => L-Glutamyl-tRNA(Gln). Glutaminyl-tRNA + L-Glutamate + Orthophosphate + ADP <=> L-Glutamyl-tRNA(Gln) + L-Glutamine + ATP + H2O (R03905, EC 6.3.5.7). Catalysed by aspartyl-tRNA(Asn)/glutamyl-tRNA(Gln) amidotransferase subunit A: gatA; aspartyl-tRNA(Asn)/glutamyl-tRNA(Gln) amidotransferase subunit B: gatB; aspartyl-tRNA(Asn)/glutamyl-tRNA(Gln) amidotransferase subunit C: gatC.
Glycine => Glycyl-tRNA(Gly). ATP + Glycine + tRNA(Gly) <=> AMP + Diphosphate + Glycyl-tRNA(Gly) (R03654, EC 6.1.1.14). Catalysed by glycyl-tRNA synthetase alpha chain: glyQ (QAO71_00095); glycyl-tRNA synthetase beta chain: glyS (QAO71_00090).
L-Histidine => L-Histidyl-tRNA(His). ATP + L-Histidine + tRNA(His) <=> AMP + Diphosphate + L-Histidyl-tRNA(His) (R03655, EC 6.1.1.21). Catalysed by histidyl-tRNA synthetase: hisS (QAO71_13525).
L-Isoleucine => L-Isoleucyl-tRNA(Ile). ATP + L-Isoleucine + tRNA(Ile) <=> AMP + Diphosphate + L-Isoleucyl-tRNA(Ile) (R03656, EC 6.1.1.5). Catalysed by isoleucyl-tRNA synthetase: ileS (QAO71_13110).
L-Leucine => L-Leucyl-tRNA. ATP + L-Leucine + tRNA(Leu) <=> AMP + Diphosphate + L-Leucyl-tRNA (R03657, EC 6.1.1.4). Catalysed by leucyl-tRNA synthetase: leuS (QAO71_11645).
L-Lysine => L-Lysyl-tRNA. ATP + L-Lysine + tRNA(Lys) <=> AMP + Diphosphate + L-Lysyl-tRNA (R03658, EC 6.1.1.6). Catalysed by lysyl-tRNA synthetase, class II: lysS (QAO71_03720).
L-Methionine => L-Methionyl-tRNA. ATP + L-Methionine + tRNA(Met) <=> AMP + Diphosphate + L-Methionyl-tRNA (R03659, EC 6.1.1.10). Catalysed by methionyl-tRNA synthetase: metG (QAO71_09495).
L-Methionyl-tRNA + 10-Formyltetrahydrofolate <=> Tetrahydrofolate + N-Formylmethionyl-tRNA (R03940, EC 2.1.2.9). Catalysed by methionyl-tRNA formyltransferase: fmt (QAO71_00150).
L-Phenylalanine => L-Phenylalanyl-tRNA(Phe). ATP + L-Phenylalanine + tRNA(Phe) <=> AMP + Diphosphate + L-Phenylalanyl-tRNA(Phe) (R03660, EC 6.1.1.20). Catalysed by phenylalanyl-tRNA synthetase alpha chain: pheS (QAO71_07660); phenylalanyl-tRNA synthetase beta chain: pheT (QAO71_07665).
L-Proline => L-Prolyl-tRNA(Pro). ATP + L-Proline + tRNA(Pro) <=> AMP + Diphosphate + L-Prolyl-tRNA(Pro) (R03661, EC 6.1.1.15). Catalysed by prolyl-tRNA synthetase: QAO71_12035.
L-Serine => L-Seryl-tRNA(Ser). ATP + L-Serine + tRNA(Ser) <=> AMP + Diphosphate + L-Seryl-tRNA(Ser) (R03662, EC 6.1.1.11). Catalysed by seryl-tRNA synthetase: serS (QAO71_08540).
L-Threonine => L-Threonyl-tRNA(Thr). ATP + L-Threonine + tRNA(Thr) <=> AMP + Diphosphate + L-Threonyl-tRNA(Thr) (R03663, EC 6.1.1.3). Catalysed by threonyl-tRNA synthetase: thrS (QAO71_07640).
L-Tryptophan => L-Tryptophanyl-tRNA(Trp). ATP + L-Tryptophan + tRNA(Trp) <=> AMP + Diphosphate + L-Tryptophanyl-tRNA(Trp) (R03664, EC 6.1.1.2). Catalysed by tryptophanyl-tRNA synthetase: QAO71_05895.
L-Aspartate => L-Aspartyl-tRNA(Asp). tRNA(Asp) + L-Aspartate + ATP <=> L-Aspartyl-tRNA(Asp) + Diphosphate + AMP (R05577, EC 6.1.1.12). Catalysed by aspartyl-tRNA synthetase: aspS (QAO71_12005).
L-Glutamate => L-Glutamyl-tRNA(Glu). tRNA(Glu) + L-Glutamate + ATP <=> L-Glutamyl-tRNA(Glu) + Diphosphate + AMP (R05578, EC 6.1.1.17). Catalysed by glutamyl-tRNA synthetase: gltX (QAO71_06190).
L-Serine => L-Seryl-tRNA(Sec). ATP + L-Serine + tRNA(Sec) <=> AMP + Diphosphate + L-Seryl-tRNA(Sec) (R08218, EC 6.1.1.11). Catalysed by seryl-tRNA synthetase: serS.

## Other genes on the map
QAO71_01225: tRNA-Ala [K14218]
QAO71_01870: tRNA-Ala [K14218]
QAO71_02365: tRNA-Ala [K14218]
QAO71_06195: tRNA-Ala [K14218]
QAO71_06205: tRNA-Ala [K14218]
QAO71_06210: tRNA-Ala [K14218]
QAO71_07700: tRNA-Ala [K14218]
QAO71_05590: tRNA-Arg [K14219]
QAO71_05620: tRNA-Arg [K14219]
QAO71_07225: tRNA-Arg [K14219]
QAO71_15730: tRNA-Arg [K14219]
QAO71_07620: tRNA-Asn [K14220]
QAO71_13885: tRNA-Asn [K14220]
QAO71_05105: tRNA-Asp [K14221]
QAO71_06895: tRNA-Asp [K14221]
QAO71_11755: tRNA-Asp [K14221]
QAO71_07845: tRNA-Cys [K14222]
QAO71_02435: tRNA-Gln [K14223]
QAO71_06200: tRNA-Glu [K14224]
QAO71_09815: tRNA-Glu [K14224]
QAO71_01260: tRNA-Gly [K14225]
QAO71_07840: tRNA-Gly [K14225]
QAO71_09810: tRNA-Gly [K14225]
QAO71_10300: tRNA-Gly [K14225]
QAO71_07230: tRNA-His [K14226]
QAO71_01220: tRNA-Ile [K14227]
QAO71_01865: tRNA-Ile [K14227]
QAO71_02360: tRNA-Ile [K14227]
QAO71_07695: tRNA-Ile [K14227]
QAO71_02135: tRNA-Leu [K14228]
QAO71_07235: tRNA-Leu [K14228]
QAO71_07865: tRNA-Leu [K14228]
QAO71_11505: tRNA-Leu [K14228]
QAO71_11510: tRNA-Leu [K14228]
QAO71_13640: tRNA-Leu [K14228]
QAO71_11945: tRNA-Lys [K14229]
QAO71_13895: tRNA-Lys [K14229]
QAO71_02140: tRNA-Met [K14230]
QAO71_02400: tRNA-Met [K14230]
QAO71_12925: tRNA-Met [K14230]
QAO71_14685: tRNA-Ile [K14230]
QAO71_15060: tRNA-Phe [K14231]
QAO71_07680: tRNA-Pro [K14232]
QAO71_10070: tRNA-Pro [K14232]
QAO71_13890: tRNA-Pro [K14232]
QAO71_05585: tRNA-Ser [K14233]
QAO71_07755: tRNA-Ser [K14233]
QAO71_11875: tRNA-Ser [K14233]
QAO71_12240: tRNA-Ser [K14233]
QAO71_01265: tRNA-Thr [K14234]
QAO71_15030: tRNA-Thr [K14234]
QAO71_01275: tRNA-Trp [K14235]
QAO71_01255: tRNA-Tyr [K14236]
QAO71_05100: tRNA-Val [K14237]
QAO71_07635: tRNA-Val [K14237]
QAO71_11760: tRNA-Val [K14237]
